Organism: Plasmodium vivax Sal-1. Proteins placed by automatic annotation (unreviewed entries).

Other members. Genes: PVX_094850 (A5K7F1)

Pathway: GMP biosynthesis (purine metabolism) in Plasmodium vivax Sal-1.
